L-lysine biosynthesis I in Corynebacterium pseudopelargi
Subsystem of Corynebacterium-Pseudopelargi (paromita98/RECONSTRUCTION-OF-GENOME-SCALE-METABOLIC-MODEL), a genome-scale metabolic model of Corynebacterium pseudopelargi. It holds 10 reactions and 9 genes.

reaction | equation | compartment | EC | gene rule | PMID
ATP:L-aspartate 4-phosphotransferase | ATP + L-Aspartate <-> ADP + 4-Phospho-L-aspartate | cytosol | 2.7.2.4 | NZ_CP033898_1_2209188_2207989 | -
L-Aspartate-4-semialdehyde:NADP+ oxidoreductase (phosphorylating) | Phosphate + NADP + L-Aspartate4-semialdehyde <-> H+ + NADPH + 4-Phospho-L-aspartate | cytosol | 1.2.1.11 | NZ_CP033898_1_2207896_2206874 | -
L-Aspartate-4-semialdehyde hydro-lyase (adding pyruvate and cyclizing) | Pyruvate + L-Aspartate4-semialdehyde -> H2O + H+ + (2S,4S)-4-Hydroxy-2,3,4,5-tetrahydrodipicolinate | cytosol | 4.3.3.7, 4.2.1.52 | NZ_CP033898_1_989474_990373 | -
2,3,4,5-Tetrahydrodipicolinate:NAD+ oxidoreductase | H+ + NADH + (2S,4S)-4-Hydroxy-2,3,4,5-tetrahydrodipicolinate -> H2O + NAD + tetrahydrodipicolinate | cytosol | 1.17.1.8, 1.3.1.26 | NZ_CP033898_1_987871_988611 | -
Succinyl-CoA:2,3,4,5-tetrahydropyridine-2,6-dicarboxylate N-succinyltransferase | H2O + Succinyl-CoA + tetrahydrodipicolinate -> CoA + N-Succinyl-L-2-amino-6-oxopimelate | cytosol | 2.3.1.117 | NZ_CP033898_1_1532673_1533638 | -
N-Succinyl-L-2,6-diaminoheptanedioate:2-oxoglutarate amino-transferase | 2-Oxoglutarate + N-Succinyl-L-2,6-diaminopimelate <-> L-Glutamate + N-Succinyl-L-2-amino-6-oxopimelate | cytosol | 2.6.1.17 | NZ_CP033898_1_1314435_1313278 | -
2,3,4,5-Tetrahydrodipicolinate:NADP+ oxidoreductase | H+ + NADPH + (2S,4S)-4-Hydroxy-2,3,4,5-tetrahydrodipicolinate -> H2O + NADP + tetrahydrodipicolinate | cytosol | 1.17.1.8, 1.3.1.26 | NZ_CP033898_1_987871_988611 | -
N-Succinyl-LL-2,6-diaminoheptanedioate amidohydrolase | H2O + N-Succinyl-L-2,6-diaminopimelate -> Succinate + LL-2,6-Diaminopimelate | cytosol | 3.5.1.18 | NZ_CP033898_1_1530126_1529062 | -
LL-2,6-Diaminoheptanedioate 2-epimerase | LL-2,6-Diaminopimelate <-> meso-2,6-Diaminopimelate | cytosol | 5.1.1.7 | NZ_CP033898_1_1009247_1010083 | -
meso-2,6-diaminoheptanedioate carboxy-lyase (L-lysine-forming) | H+ + meso-2,6-Diaminopimelate -> CO2 + L-Lysine | cytosol | 4.1.1.20 | NZ_CP033898_1_1466778_1465474 | -